# Sulfur relay system - Sphingomonas piscis
KEGG pathway spii04122
Organism: Sphingomonas piscis (Prokaryotes > Bacteria > Alphaproteobacteria > Sphingomonas)
Projected from a reference pathway through KEGG orthologs, so not all of it need apply to this organism.
Class: Genetic Information Processing > Folding, sorting and degradation

[Interactions and regulation (reference wiring, genes placed by orthology)]
  Key: -> activation, -| inhibition, => induced expression, =| repressed expression, --- binding, -+- dissociation, ..> indirect effect, -/- lost interaction, ... state change.
  G7077_00365 [iscS]/G7077_00370 [iscS] -> G7077_09845 [TST]
  G7077_11920 [moaD] --- G7077_00805 [moeZR]
  G7077_11920 [moaD] -> G7077_11925 [MOCS2B]
  G7077_00365 [iscS]/G7077_00370 [iscS] -> G7077_00805 [moeZR]

[Genes]
  G7077_00365: cysteine desulfurase [K04487; EC 2.8.1.7]
  G7077_00370: aminotransferase class V-fold PLP-dependent enzyme [K04487; EC 2.8.1.7]
  G7077_09845: sulfurtransferase [K01011; EC 2.8.1.1, 2.8.1.2]
  mnmA (G7077_05710): tRNA 2-thiouridine(34) synthase MnmA [K00566; EC 2.8.1.13]
  G7077_11925: molybdenum cofactor biosynthesis protein MoaE [K03635; EC 2.8.1.12]
  moaA (G7077_11950): GTP 3',8-cyclase MoaA [K03639; EC 4.1.99.22]
  G7077_11920: MoaD/ThiS family protein [K03636]
  G7077_00805: HesA/MoeB/ThiF family protein [K21147; EC 2.7.7.80, 2.7.7.-, 2.8.1.11, 2.8.1.-]
  moaC (G7077_11935): cyclic pyranopterin monophosphate synthase MoaC [K03637; EC 4.6.1.17]
  moaB (G7077_11930): molybdenum cofactor biosynthesis protein B [K03638; EC 2.7.7.75]
  thiS (G7077_03510): sulfur carrier protein ThiS [K03154]
